Organism: Macaca mulatta. Proteins placed by automatic annotation (unreviewed entries).

Sub-pathway: phosphatidylethanolamine from CDP-diacylglycerol
Step 2 of 2: phosphatidylserine decarboxylase (EC 4.1.1.65). Genes: PISD (F6QD04)
  a 1,2-diacyl-sn-glycero-3-phospho-L-serine + H(+) = a 1,2-diacyl-sn-glycero-3-phosphoethanolamine + CO2 [RHEA:20828]

Sub-pathway: phosphatidylethanolamine from ethanolamine
Step 2 of 3: ethanolamine-phosphate cytidylyltransferase (EC 2.7.7.14). Genes: PCYT2 (F6S907)
  phosphoethanolamine + CTP + H(+) = CDP-ethanolamine + diphosphate [RHEA:24592]

Not placed at a step:
Other members. Genes: PCYT2 (A0A1D5QCI6), PISD (A0A5F7ZPP7)

Pathway: phosphatidylethanolamine biosynthesis (phospholipid metabolism) in Macaca mulatta.
